Galactose metabolism - Gimesia aquarii
KEGG pathway gaw00052
Organism: Gimesia aquarii (Prokaryotes > Bacteria > Planctomycetota > Gimesia)
Genes are placed on KEGG's reference pathway by orthology. The organism may not use every step.
Only part of this genome's gene assignments is listed here.
Class: Metabolism > Carbohydrate metabolism

Galactose degradation, Leloir pathway, galactose => alpha-D-glucose-1P (module M00632, partly present):
1) D-Galactose <=> alpha-D-Galactose (R10619, EC 5.1.3.3). Catalysed by aldose 1-epimerase: mro (V144x_48750), galM (V144x_55870).
2) alpha-D-Galactose => alpha-D-Galactose 1-phosphate. Reaction R01092.
3) alpha-D-Galactose 1-phosphate + UDP-glucose <=> UDP-alpha-D-galactose + D-Glucose 1-phosphate. UDP-glucose + alpha-D-Galactose 1-phosphate <=> D-Glucose 1-phosphate + UDP-alpha-D-galactose (R00955, EC 2.7.7.12). Catalysed by UDPglucose--hexose-1-phosphate uridylyltransferase: galT (V144x_17930).
4) UDP-alpha-D-galactose <=> UDP-glucose. UDP-glucose <=> UDP-alpha-D-galactose (R00291, EC 5.1.3.2). Catalysed by UDP-glucose 4-epimerase: galE_2 (V144x_30470).

Further reactions:
  D-Galactonate => 2-Dehydro-3-deoxy-D-galactonate. D-Galactonate <=> 2-Dehydro-3-deoxy-D-galactonate + H2O (R03033, EC 4.2.1.6). Catalysed by galactonate dehydratase: dgoD_1 (V144x_36730).
  D-Tagatose 6-phosphate <=> D-Tagatose 1,6-bisphosphate. D-Tagatose 6-phosphate + ATP <=> D-Tagatose 1,6-bisphosphate + ADP (R03236, EC 2.7.1.11, 2.7.1.144). Catalysed by tagatose 6-phosphate kinase: lacC (V144x_32150); ATP-dependent phosphofructokinase / diphosphate-dependent phosphofructokinase: pfkA1_1 (V144x_29650), pfkA1_2 (V144x_36130), pfp (V144x_54630).
  alpha-D-Glucose <=> alpha-D-Glucose 6-phosphate. ATP + alpha-D-Glucose <=> ADP + alpha-D-Glucose 6-phosphate (R01786, EC 2.7.1.2). Catalysed by glucokinase: glcK_1 (V144x_06160), glcK_2 (V144x_10570), glcK_3 (V144x_41330).
  D-Glucose 1-phosphate <=> alpha-D-Glucose 6-phosphate (R00959, EC 5.4.2.2). Catalysed by phosphoglucomutase: pgcA (V144x_49750); phosphomannomutase / phosphoglucomutase: algC_1 (V144x_16640).
